Coenzyme A biosynthesis in Pseudodesulfovibrio alkaliphilus

Class: Cofactor biosynthesis. Proteins placed by automatic annotation (unreviewed entries).

Sub-pathway: CoA from (R)-pantothenate
Step 1 of 5: pantothenate kinase (EC 2.7.1.33). Genes: coaX (GKC30_14730, A0A7K1KS07)
  (R)-pantothenate + ATP = (R)-4'-phosphopantothenate + ADP + H(+) [RHEA:16373]
Step 3 of 5: phosphopantothenoylcysteine decarboxylase (EC 4.1.1.36); phosphopantothenate--cysteine ligase (CTP) (EC 6.3.2.5). Genes: coaBC (GKC30_08210, A0A7K1KNF8)
  N-[(R)-4-phosphopantothenoyl]-L-cysteine + H(+) = (R)-4'-phosphopantetheine + CO2 [RHEA:16793]
  (R)-4'-phosphopantothenate + L-cysteine + CTP = N-[(R)-4-phosphopantothenoyl]-L-cysteine + CMP + diphosphate + H(+) [RHEA:19397]
Step 4 of 5: pantetheine-phosphate adenylyltransferase (EC 2.7.7.3). Genes: coaD (GKC30_12010, A0A7K1KQW4)
  (R)-4'-phosphopantetheine + ATP + H(+) = 3'-dephospho-CoA + diphosphate [RHEA:19801]
Step 5 of 5: dephospho-CoA kinase (EC 2.7.1.24). Genes: coaE (GKC30_01320, A0A7K1KJL6)
  3'-dephospho-CoA + ATP = ADP + CoA + H(+) [RHEA:18245]
